A KEGG organism pathway
Organism: Blautia hydrogenotrophica (Prokaryotes > Bacteria > Clostridia > Blautia)
Derived from the reference map by orthology, which does not show that the pathway is active here.

Reactions
Phylloquinone => Phylloquinol. Phylloquinone + NADH + H+ <=> Phylloquinol + NAD+ (R03816, EC 1.6.5.2). Catalysed by NAD(P)H dehydrogenase (quinone): BLHYD_18330.
Menaquinone => Menaquinol. Menaquinone + H+ + NADH <=> Menaquinol + NAD+ (R02964, EC 1.6.5.2). Catalysed by NAD(P)H dehydrogenase (quinone): BLHYD_18330.

This pathway is Ubiquinone and other terpenoid-quinone biosynthesis - Blautia hydrogenotrophica.
KEGG pathway bhv00130
Class: Metabolism > Metabolism of cofactors and vitamins
